Organism: Capsicum baccatum. Proteins placed by automatic annotation (unreviewed entries).

Member: UDP-glucose 4-epimerase (EC 5.1.3.2). Genes: CQW23_28674 (A0A2G2VHA0), CQW23_00223 (A0A2G2XK34), CQW23_00330 (A0A2G2XKH0)
  UDP-alpha-D-glucose = UDP-alpha-D-galactose [RHEA:22168]
Other members. Genes: CQW23_16756 (A0A2G2WBV0), CQW23_03985 (A0A2G2XDH8)

Pathway: galactose metabolism (carbohydrate metabolism) in Capsicum baccatum.
